L-isoleucine biosynthesis in Haloechinothrix aidingensis

Class: Amino-acid biosynthesis. Proteins placed by automatic annotation (unreviewed entries).

Sub-pathway: 2-oxobutanoate from pyruvate
Step 1 of 3: (R)-citramalate synthase (EC 2.3.3.21). Genes: H0B56_05525 (A0A837ZWH4)
  pyruvate + acetyl-CoA + H2O = (3R)-citramalate + CoA + H(+) [RHEA:19045]

Sub-pathway: L-isoleucine from 2-oxobutanoate
Step 1 of 4: acetolactate synthase (EC 2.2.1.6). Genes: ilvN (H0B56_05550, A0A838A8W7), H0B56_05555 (A0A838A916)
  2 pyruvate + H(+) = (2S)-2-acetolactate + CO2 [RHEA:25249]
Step 2 of 4: ketol-acid reductoisomerase (NADP(+)) (EC 1.1.1.86); ketol-acid reductoisomerase [NAD(P)(+)] (EC 1.1.1.383). Genes: ilvC (H0B56_05545, A0A838A5H8)
  (2R)-2,3-dihydroxy-3-methylbutanoate + NADP(+) = (2S)-2-acetolactate + NADPH + H(+) [RHEA:22068]
  (2R,3R)-2,3-dihydroxy-3-methylpentanoate + NADP(+) = (S)-2-ethyl-2-hydroxy-3-oxobutanoate + NADPH + H(+) [RHEA:13493]
Step 3 of 4: dihydroxy-acid dehydratase (EC 4.2.1.9). Genes: ilvD (H0B56_18250, A0A838AE53)
  (2R)-2,3-dihydroxy-3-methylbutanoate = 3-methyl-2-oxobutanoate + H2O [RHEA:24809]
  (2R,3R)-2,3-dihydroxy-3-methylpentanoate = (S)-3-methyl-2-oxopentanoate + H2O [RHEA:27694]
Step 3 of 4: dihydroxy-acid dehydratase (EC 4.2.1.9). Genes: ilvD (H0B56_11275, A0A838AAA0)
  (2R,3R)-2,3-dihydroxy-3-methylpentanoate = (S)-3-methyl-2-oxopentanoate + H2O [RHEA:27694]
  (2R)-2,3-dihydroxy-3-methylbutanoate = 3-methyl-2-oxobutanoate + H2O [RHEA:24809]
Step 4 of 4: branched-chain-amino-acid transaminase (EC 2.6.1.42). Genes: H0B56_08565 (A0A838A9C0)
  L-leucine + 2-oxoglutarate = 4-methyl-2-oxopentanoate + L-glutamate [RHEA:18321]
  L-isoleucine + 2-oxoglutarate = (S)-3-methyl-2-oxopentanoate + L-glutamate [RHEA:24801]
  L-valine + 2-oxoglutarate = 3-methyl-2-oxobutanoate + L-glutamate [RHEA:24813]
